SEPTIN12: predicted functional interactions
Reactome functional interaction network. Organism: Homo sapiens.

- SEPTIN12 has a predicted functional interaction (classifier score) with HSPA2 (0.89), SEPTIN1 (0.98), SEPTIN10 (0.98), SEPTIN11 (0.95), SEPTIN14 (0.93), SEPTIN2 (0.92), SEPTIN3 (0.96), SEPTIN4 (0.89), SEPTIN5 (0.92), SEPTIN6 (0.92), SEPTIN7 (0.92), SEPTIN8 (0.98).